Organism: Neobacillus thermocopriae. Proteins placed by automatic annotation (unreviewed entries).

Member: coproporphyrinogen III oxidase (coproporphyrin-forming) (EC 1.3.3.15). Genes: hemY (G4Z05_07895, A0A6B3TQV5)
  coproporphyrinogen III + 3 O2 = coproporphyrin III + 3 H2O2 [RHEA:43436]
Member: coproporphyrin ferrochelatase (EC 4.99.1.9). Genes: hemH (G4Z05_07890, A0A6B3TP92)
  Fe-coproporphyrin III + 2 H(+) = coproporphyrin III + Fe(2+) [RHEA:49572]

Pathway: protoheme biosynthesis (porphyrin-containing compound metabolism) in Neobacillus thermocopriae.
